# Oxidative phosphorylation - Acidithiobacillus ferrivorans
KEGG pathway afi00190
Organism: Acidithiobacillus ferrivorans (Prokaryotes > Bacteria > other Pseudomonadota > Acidithiobacillus)
Projected from a reference pathway through KEGG orthologs, so not all of it need apply to this organism.
Class: Metabolism > Energy metabolism

## Reactions
  Ubiquinone + NADH + H+ => Ubiquinol + NAD+. Ubiquinone + NADH + H+ + 4 H+ <=> Ubiquinol + NAD+ + 4 H+ (R11945, EC 7.1.1.2). Catalysed by NADH-quinone oxidoreductase subunit A: Acife_2554; NADH-quinone oxidoreductase subunit B: Acife_2553; NADH-quinone oxidoreductase subunit C: Acife_2552.

## Compounds on the reference map, across all species
H2O; ATP; NAD+; NADH; Oxygen; ADP; Orthophosphate; Diphosphate; Succinate; FMN; H+; Fumarate; Ubiquinol; Ubiquinone; Cytochrome c; Triphosphate

## Modules complete in this genome
  NADH:quinone oxidoreductase, prokaryotes (M00144)
  Cytochrome bc1 complex respiratory unit (M00151)
  Cytochrome c oxidase, prokaryotes (M00155)
  Cytochrome o ubiquinol oxidase (M00417)
  F-type ATPase, prokaryotes and chloroplasts (M00157)
